Glycerophospholipid metabolism in Aggregatibacter segnis 933 AAPH 107 59761 2565235 (part 1 of 2)
Subsystem of AGORA2 Aggregatibacter segnis 933 AAPH 107 59761 2565235, a genome-scale metabolic model of Aggregatibacter segnis 933 AAPH 107 59761 2565235, version 2.01. It holds 176 reactions and 20 genes.

1. 14-methyl-hexa-decanoyl-ACP[acyl-carrier-protein] transferase, EC 2.3.1.180
   14-methyl-hexa-decanoyl-ACP + CoA ⇌ acyl carrier protein + fa12coa,Anteiso-C17:0 CoA Anteisoheptadecanoyl-CoA  (cytosol)
   Genes: ADC59_RS03435

2. 2-methylbutanoyl-CoA[acyl-carrier-protein] transferase, EC 2.3.1.180
   2-methylbutanoyl-CoA(4-) + acyl carrier protein ⇌ 2-methylbutanoyl-ACP,2-methylbutyryl-ACP + CoA  (cytosol)
   Genes: ADC59_RS03435

3. 12-methyl-tetra-decanoyl-ACP[acyl-carrier-protein] transferase, EC 2.3.1.180
   12-methyl-tetra-decanoyl-ACP + CoA ⇌ acyl carrier protein + fa4coa,Anteiso-C15:0 CoA Anteisopentadecanoyl-CoA  (cytosol)
   Genes: ADC59_RS03435

4. 2-methylpropionyl-CoA[acyl-carrier-protein] transferase, EC 2.3.1.180
   acyl carrier protein + isobutyryl-CoA(4-) ⇌ 2-methylpropionyl-ACP,isobutyryl-ACP + CoA  (cytosol)
   Genes: ADC59_RS03435

5. 14-methyl-pentadecanoyl-ACP[acyl-carrier-protein] transferase, EC 2.3.1.180
   14-methyl-pentadecanoyl-ACP + CoA ⇌ acyl carrier protein + fa6coa,Iso-C16:0 CoA Isohexadecanoyl-CoA  (cytosol)
   Genes: ADC59_RS03435

6. 15-methyl-hexa-decanoyl-ACP[acyl-carrier-protein] transferase, EC 2.3.1.180
   15-methyl-hexa-decanoyl-ACP + CoA ⇌ acyl carrier protein + fa11coa, Iso-C17:0 CoA Isoheptadecanoyl-CoA  (cytosol)
   Genes: ADC59_RS03435

7. 13-methyl-tetra-decanoyl-ACP[acyl-carrier-protein] transferase, EC 2.3.1.180
   13-methyl-tetra-decanoyl-ACP + CoA ⇌ acyl carrier protein + fa3coa,Iso-C15:0 CoA Isopentadecanoyl-CoA  (cytosol)
   Genes: ADC59_RS03435

8. 12-methyl-tridecanoyl-ACP[acyl-carrier-protein] transferase, EC 2.3.1.180
   12-methyl-tridecanoyl-ACP + CoA ⇌ acyl carrier protein + fa1coa,Iso-C14:0 CoA Isotetradecanoyl-CoA  (cytosol)
   Genes: ADC59_RS03435

9. 3-methylbutanoyl-CoA[acyl-carrier-protein] transferase, EC 2.3.1.180
   acyl carrier protein + Isovaleryl-CoA ⇌ 3-methylbutanoyl-ACP,isovaleryl-ACP + CoA  (cytosol)
   Genes: ADC59_RS03435

10. hexadecanoyl-ACP[acyl-carrier-protein] transferase, EC 2.3.1.180
   CoA + Palmitoyl-ACP (n-C16:0ACP) ⇌ acyl carrier protein + Palmitoyl-CoA (n-C16:0CoA)  (cytosol)
   Genes: ADC59_RS03435

11. stearyl-ACP[acyl-carrier-protein] transferase, EC 2.3.1.180
   CoA + Octadecanoyl-ACP (n-C18:0ACP) ⇌ acyl carrier protein + Stearoyl-CoA (n-C18:0CoA)  (cytosol)
   Genes: ADC59_RS03435

12. tetradecanoyl-ACP[acyl-carrier-protein] transferase, EC 2.3.1.180
   CoA + Myristoyl-ACP (n-C14:0ACP) ⇌ acyl carrier protein + Tetradecanoyl-CoA (n-C14:0CoA)  (cytosol)
   Genes: ADC59_RS03435

13. myristoyl-1-acylglycerol-3-phosphate O-acyltransferase, EC 2.3.1.51
   1-tetradecanoyl-sn-glycerol 3-phosphate + Tetradecanoyl-CoA (n-C14:0CoA) → CoA + 1,2-ditetradecanoyl-sn-glycerol 3-phosphate  (cytosol)
   Genes: ADC59_RS01805 or ADC59_RS03565

14. CDP-diacylglycerol synthetase (n-C14:0), EC 2.7.7.41
   CTP + H+ + 1,2-ditetradecanoyl-sn-glycerol 3-phosphate → CDP-1,2-ditetradecanoylglycerol + Diphosphate  (cytosol)
   Genes: ADC59_RS03560 or ADC59_RS03620

15. Phosphatidylglycerol synthase (n-C14:0), EC 2.7.8.5
   CDP-1,2-ditetradecanoylglycerol + Glycerol 3-phosphate → CMP + H+ + Phosphatidylglycerophosphate (ditetradecanoyl, n-C14:0)  (cytosol)
   Genes: ADC59_RS03570 or ADC59_RS00575

16. phosphatidylglycerol phosphate phosphatase (n-C14:0), EC 3.1.3.27
   H2O + Phosphatidylglycerophosphate (ditetradecanoyl, n-C14:0) → Phosphatidylglycerol (ditetradecanoyl, n-C14:0) + phosphate  (cytosol)
   Genes: ADC59_RS06285 or ADC59_RS04560

17. myristoyl-cardiolipin synthase, EC 2.7.8.-
   2 Phosphatidylglycerol (ditetradecanoyl, n-C14:0) ⇌ cardiolipin (tetratetradecanoyl, n-C14:0) + Glycerol  (cytosol)
   Genes: ADC59_RS08615

18. palmitoyl-cardiolipin synthase, EC 2.7.8.-
   2 Phosphatidylglycerol (dihexadecanoyl, n-C16:0) ⇌ cardiolipin (tetrahexadecanoyl, n-C16:0) + Glycerol  (cytosol)
   Genes: ADC59_RS08615

19. stearoyl-cardiolipin synthase, EC 2.7.8.-
   2 Phosphatidylglycerol (dioctadecanoyl, n-C18:0) ⇌ cardiolipin (tetraoctadecanoyl, n-C18:0) + Glycerol  (cytosol)
   Genes: ADC59_RS08615

20. anteisopentadecanoyl-cardiolipin synthase, EC 2.7.8.-
   2 Phosphatidylglycerol (12-methyl-tetradecanoyl, anteiso-C15) ⇌ cardiolipin (12-methyl-tetradecanoyl, anteiso-C15) + Glycerol  (cytosol)
   Genes: ADC59_RS08615

21. anteisoheptadecanoyl-cardiolipin synthase, EC 2.7.8.-
   2 Phosphatidylglycerol (14-methyl-hexadecanoyl, anteiso-C17) ⇌ cardiolipin (14-methyl-hexadecanoyl, anteiso-C17) + Glycerol  (cytosol)
   Genes: ADC59_RS08615

22. isotetradecanoyl-cardiolipin synthase, EC 2.7.8.-
   2 Phosphatidylglycerol (12-methyltridecanoyl, iso-C14) ⇌ cardiolipin (12-methyl-tridecanoyl, iso-C14) + Glycerol  (cytosol)
   Genes: ADC59_RS08615

23. isopentadecanoyl-cardiolipin synthase, EC 2.7.8.-
   2 Phosphatidylglycerol (13-methyltetradecanoyl, iso-C15) ⇌ cardiolipin (13-methyl-tetradecanoyl, iso-C15) + Glycerol  (cytosol)
   Genes: ADC59_RS08615

24. isohexadecanoyl-cardiolipin synthase, EC 2.7.8.-
   2 Phosphatidylglycerol (14-methylpentadecanoyl, iso-C16) ⇌ cardiolipin (14-methyl-pentadecanoyl, iso-C16) + Glycerol  (cytosol)
   Genes: ADC59_RS08615

25. isoheptadecanoyl-cardiolipin synthase, EC 2.7.8.-
   2 Phosphatidylglycerol (15-methyl-hexadecanoyl, iso-C17) ⇌ cardiolipin (15-methyl-hexadecanoyl, iso-C17) + Glycerol  (cytosol)
   Genes: ADC59_RS08615

26. Glycerol Kinase, EC 2.7.1.30
   ATP + Glycerol → ADP + Glycerol 3-phosphate + H+  (cytosol)
   Genes: ADC59_RS08700

27. glycerol-3-phosphate acyltransferase (C12:0), EC 2.3.1.15
   Dodecanoyl-ACP (n-C12:0ACP) + Glycerol 3-phosphate → 1-acyl-sn-glycerol 3-phosphate(2-) + acyl carrier protein  (cytosol)
   Genes: ADC59_RS03725 or (ADC59_RS03445 and ADC59_RS06990)

28. 1-tetradecanoyl-sn-glycerol 3-phosphate O-acyltransferase (n-C12:0), EC 2.3.1.51
   1-acyl-sn-glycerol 3-phosphate(2-) + Dodecanoyl-ACP (n-C12:0ACP) → acyl carrier protein + 1,2-didodecanoyl-sn-glycerol 3-phosphate  (cytosol)
   Genes: ADC59_RS01805 or ADC59_RS03565

29. CDP-diacylglycerol synthetase (n-C12:0), EC 2.7.7.41
   CTP + H+ + 1,2-didodecanoyl-sn-glycerol 3-phosphate → CDP-1,2-didodecanoylglycerol + Diphosphate  (cytosol)
   Genes: ADC59_RS03560 or ADC59_RS03620

30. Phosphatidylglycerol synthase (n-C12:0), EC 2.7.8.5
   CDP-1,2-didodecanoylglycerol + Glycerol 3-phosphate → CMP + H+ + Phosphatidylglycerophosphate (didodecanoyl, n-C12:0)  (cytosol)
   Genes: ADC59_RS00575 or ADC59_RS03570

31. phosphatidylglycerol phosphate phosphatase (n-C14:0), EC 3.1.3.27
   H2O + Phosphatidylglycerophosphate (didodecanoyl, n-C12:0) → Phosphatidylglycerol (didodecanoyl, n-C12:0) + phosphate  (cytosol)
   Genes: ADC59_RS06285 or ADC59_RS04560

32. Phosphatidylserine syntase (n-C12:0), EC 2.7.8.8
   CDP-1,2-didodecanoylglycerol + L-serine → CMP + H+ + phosphatidylserine (didodecanoyl, n-C12:0)  (cytosol)
   Genes: ADC59_RS04070

33. Phosphatidylserine decarboxylase (n-C12:0), EC 4.1.1.65
   H+ + phosphatidylserine (didodecanoyl, n-C12:0) → CO2 + phosphatidylethanolamine (didodecanoyl, n-C12:0)  (cytosol)
   Genes: ADC59_RS03485

34. Lysophospholipase L1 (2-acylglycerophosphotidate, n-C12:0), EC 3.1.1.5
   1-acyl-sn-glycerol 3-phosphate(2-) + H2O → laurate + Glycerol 3-phosphate + H+  (cytosol)
   Genes: ADC59_RS04100

35. glycerol-3-phosphate acyltransferase (C14:0), EC 2.3.1.15
   Glycerol 3-phosphate + Myristoyl-ACP (n-C14:0ACP) → 1-tetradecanoyl-sn-glycerol 3-phosphate + acyl carrier protein  (cytosol)
   Genes: ADC59_RS03725 or (ADC59_RS03445 and ADC59_RS06990)

36. 1-tetradecanoyl-sn-glycerol 3-phosphate O-acyltransferase (n-C14:0), EC 2.3.1.51
   1-tetradecanoyl-sn-glycerol 3-phosphate + Myristoyl-ACP (n-C14:0ACP) → acyl carrier protein + 1,2-ditetradecanoyl-sn-glycerol 3-phosphate  (cytosol)
   Genes: ADC59_RS01805 or ADC59_RS03565

37. Lysophospholipase L1 (2-acylglycerophosphotidate, n-C14:0), EC 3.1.1.5
   1-tetradecanoyl-sn-glycerol 3-phosphate + H2O → Glycerol 3-phosphate + H+ + tetradecanoate (n-C14:0)  (cytosol)
   Genes: ADC59_RS04100

38. glycerol-3-phosphate acyltransferase (C14:1), EC 2.3.1.15
   Glycerol 3-phosphate + cis-tetradec-7-enoyl-[acyl-carrier protein] (n-C14:1) → 1-tetradec-7-enoyl-sn-glycerol 3-phosphate + acyl carrier protein  (cytosol)
   Genes: ADC59_RS03725 or (ADC59_RS06990 and ADC59_RS03445)

39. 1-tetradec-7-enoyl-sn-glycerol 3-phosphate O-acyltransferase (n-C14:1), EC 2.3.1.51
   1-tetradec-7-enoyl-sn-glycerol 3-phosphate + cis-tetradec-7-enoyl-[acyl-carrier protein] (n-C14:1) → acyl carrier protein + 1,2-ditetradec-7-enoyl-sn-glycerol 3-phosphate  (cytosol)
   Genes: ADC59_RS03565 or ADC59_RS01805

40. CDP-diacylglycerol synthetase (n-C14:1), EC 2.7.7.41
   CTP + H+ + 1,2-ditetradec-7-enoyl-sn-glycerol 3-phosphate → CDP-1,2-ditetradec-7-enoylglycerol + Diphosphate  (cytosol)
   Genes: ADC59_RS03560 or ADC59_RS03620

41. Phosphatidylglycerol synthase (n-C14:1), EC 2.7.8.5
   CDP-1,2-ditetradec-7-enoylglycerol + Glycerol 3-phosphate → CMP + H+ + Phosphatidylglycerophosphate (ditetradec-7-enoyl, n-C14:1)  (cytosol)
   Genes: ADC59_RS03570 or ADC59_RS00575

42. phosphatidylglycerol phosphate phosphatase (n-C14:1), EC 3.1.3.27
   H2O + Phosphatidylglycerophosphate (ditetradec-7-enoyl, n-C14:1) → Phosphatidylglycerol (ditetradec-7-enoyl, n-C14:1) + phosphate  (cytosol)
   Genes: ADC59_RS06285 or ADC59_RS04560

43. Phosphatidylserine syntase (n-C14:1), EC 2.7.8.8
   CDP-1,2-ditetradec-7-enoylglycerol + L-serine → CMP + H+ + phosphatidylserine (ditetradec-7-enoyl, n-C14:1)  (cytosol)
   Genes: ADC59_RS04070

44. Phosphatidylserine decarboxylase (n-C14:1), EC 4.1.1.65
   H+ + phosphatidylserine (ditetradec-7-enoyl, n-C14:1) → CO2 + phosphatidylethanolamine (ditetradec-7-enoyl, n-C14:1)  (cytosol)
   Genes: ADC59_RS03485

45. Lysophospholipase L1 (2-acylglycerophosphotidate, n-C14:1), EC 3.1.1.5
   1-tetradec-7-enoyl-sn-glycerol 3-phosphate + H2O → Glycerol 3-phosphate + H+ + tetradecenoate (n-C14:1)  (cytosol)
   Genes: ADC59_RS04100

46. glycerol-3-phosphate acyltransferase (C16:0), EC 2.3.1.15
   Glycerol 3-phosphate + Palmitoyl-ACP (n-C16:0ACP) → 1-hexadecanoyl-sn-glycerol 3-phosphate + acyl carrier protein  (cytosol)
   Genes: ADC59_RS03725 or (ADC59_RS06990 and ADC59_RS03445)

47. palmitoyl-1-acylglycerol-3-phosphate O-acyltransferase, EC 2.3.1.51
   1-hexadecanoyl-sn-glycerol 3-phosphate + Palmitoyl-CoA (n-C16:0CoA) → CoA + 1,2-dihexadecanoyl-sn-glycerol 3-phosphate  (cytosol)
   Genes: ADC59_RS03565 or ADC59_RS01805

48. CDP-diacylglycerol synthetase (n-C16:0), EC 2.7.7.41
   CTP + H+ + 1,2-dihexadecanoyl-sn-glycerol 3-phosphate → CDP-1,2-dihexadecanoylglycerol + Diphosphate  (cytosol)
   Genes: ADC59_RS03560 or ADC59_RS03620

49. Phosphatidylglycerol synthase (n-C16:0), EC 2.7.8.5
   CDP-1,2-dihexadecanoylglycerol + Glycerol 3-phosphate → CMP + H+ + Phosphatidylglycerophosphate (dihexadecanoyl, n-C16:0)  (cytosol)
   Genes: ADC59_RS00575 or ADC59_RS03570

50. phosphatidylglycerol phosphate phosphatase (n-C16:0), EC 3.1.3.27
   H2O + Phosphatidylglycerophosphate (dihexadecanoyl, n-C16:0) → Phosphatidylglycerol (dihexadecanoyl, n-C16:0) + phosphate  (cytosol)
   Genes: ADC59_RS06285 or ADC59_RS04560

51. Phosphatidylserine syntase (n-C16:0), EC 2.7.8.8
   CDP-1,2-dihexadecanoylglycerol + L-serine → CMP + H+ + phosphatidylserine (dihexadecanoyl, n-C16:0)  (cytosol)
   Genes: ADC59_RS04070

52. Phosphatidylserine decarboxylase (n-C16:0), EC 4.1.1.65
   H+ + phosphatidylserine (dihexadecanoyl, n-C16:0) → CO2 + phosphatidylethanolamine (dihexadecanoyl, n-C16:0)  (cytosol)
   Genes: ADC59_RS03485

53. 1-hexadecanoyl-sn-glycerol 3-phosphate O-acyltransferase (n-C16:0), EC 2.3.1.51
   1-hexadecanoyl-sn-glycerol 3-phosphate + Palmitoyl-ACP (n-C16:0ACP) → acyl carrier protein + 1,2-dihexadecanoyl-sn-glycerol 3-phosphate  (cytosol)
   Genes: ADC59_RS01805 or ADC59_RS03565

54. Lysophospholipase L1 (2-acylglycerophosphotidate, n-C16:0), EC 3.1.1.5
   1-hexadecanoyl-sn-glycerol 3-phosphate + H2O → Glycerol 3-phosphate + H+ + Hexadecanoate (n-C16:0)  (cytosol)
   Genes: ADC59_RS04100

55. glycerol-3-phosphate acyltransferase (C16:1), EC 2.3.1.15
   Glycerol 3-phosphate + cis-hexadec-9-enoyl-[acyl-carrier protein] (n-C16:1) → 1-hexadec-9-enoyl-sn-glycerol 3-phosphate + acyl carrier protein  (cytosol)
   Genes: ADC59_RS03725 or (ADC59_RS03445 and ADC59_RS06990)

56. 1-hexadec-7-enoyl-sn-glycerol 3-phosphate O-acyltransferase (n-C16:1), EC 2.3.1.51
   1-hexadec-9-enoyl-sn-glycerol 3-phosphate + cis-hexadec-9-enoyl-[acyl-carrier protein] (n-C16:1) → acyl carrier protein + 1,2-dihexadec-9-enoyl-sn-glycerol 3-phosphate  (cytosol)
   Genes: ADC59_RS01805 or ADC59_RS03565

57. CDP-diacylglycerol synthetase (n-C16:1), EC 2.7.7.41
   CTP + H+ + 1,2-dihexadec-9-enoyl-sn-glycerol 3-phosphate → CDP-1,2-dihexadec-9-enoylglycerol + Diphosphate  (cytosol)
   Genes: ADC59_RS03560 or ADC59_RS03620

58. Phosphatidylglycerol synthase (n-C16:1), EC 2.7.8.5
   CDP-1,2-dihexadec-9-enoylglycerol + Glycerol 3-phosphate → CMP + H+ + Phosphatidylglycerophosphate (dihexadec-9-enoyl, n-C16:1)  (cytosol)
   Genes: ADC59_RS03570 or ADC59_RS00575

59. phosphatidylglycerol phosphate phosphatase (n-C16:1), EC 3.1.3.27
   H2O + Phosphatidylglycerophosphate (dihexadec-9-enoyl, n-C16:1) → Phosphatidylglycerol (dihexadec-9-enoyl, n-C16:1) + phosphate  (cytosol)
   Genes: ADC59_RS06285 or ADC59_RS04560

60. Phosphatidylserine syntase (n-C16:1), EC 2.7.8.8
   CDP-1,2-dihexadec-9-enoylglycerol + L-serine → CMP + H+ + phosphatidylserine (dihexadec-9-enoyl, n-C16:1)  (cytosol)
   Genes: ADC59_RS04070

61. Phosphatidylserine decarboxylase (n-C16:1), EC 4.1.1.65
   H+ + phosphatidylserine (dihexadec-9-enoyl, n-C16:1) → CO2 + phosphatidylethanolamine (dihexadec-9enoyl, n-C16:1)  (cytosol)
   Genes: ADC59_RS03485

62. Lysophospholipase L1 (2-acylglycerophosphotidate, n-C16:1), EC 3.1.1.5
   1-hexadec-9-enoyl-sn-glycerol 3-phosphate + H2O → Glycerol 3-phosphate + H+ + Hexadecenoate (n-C16:1)  (cytosol)
   Genes: ADC59_RS04100

63. glycerol-3-phosphate acyltransferase (C18:0), EC 2.3.1.15
   Glycerol 3-phosphate + Octadecanoyl-ACP (n-C18:0ACP) → 1-octadecanoyl-sn-glycerol 3-phosphate + acyl carrier protein  (cytosol)
   Genes: ADC59_RS03725 or (ADC59_RS03445 and ADC59_RS06990)

64. stearoyl-1-acylglycerol-3-phosphate O-acyltransferase, EC 2.3.1.51
   1-octadecanoyl-sn-glycerol 3-phosphate + Stearoyl-CoA (n-C18:0CoA) → CoA + 1,2-dioctadecanoyl-sn-glycerol 3-phosphate  (cytosol)
   Genes: ADC59_RS01805 or ADC59_RS03565

65. CDP-diacylglycerol synthetase (n-C18:0), EC 2.7.7.41
   CTP + H+ + 1,2-dioctadecanoyl-sn-glycerol 3-phosphate → CDP-1,2-dioctadecanoylglycerol + Diphosphate  (cytosol)
   Genes: ADC59_RS03560 or ADC59_RS03620

66. Phosphatidylglycerol synthase (n-C18:0), EC 2.7.8.5
   CDP-1,2-dioctadecanoylglycerol + Glycerol 3-phosphate → CMP + H+ + Phosphatidylglycerophosphate (dioctadecanoyl, n-C18:0)  (cytosol)
   Genes: ADC59_RS03570 or ADC59_RS00575

67. phosphatidylglycerol phosphate phosphatase (n-C18:0), EC 3.1.3.27
   H2O + Phosphatidylglycerophosphate (dioctadecanoyl, n-C18:0) → Phosphatidylglycerol (dioctadecanoyl, n-C18:0) + phosphate  (cytosol)
   Genes: ADC59_RS06285 or ADC59_RS04560

68. Phosphatidylserine syntase (n-C18:0), EC 2.7.8.8
   CDP-1,2-dioctadecanoylglycerol + L-serine → CMP + H+ + phosphatidylserine (dioctadecanoyl, n-C18:0)  (cytosol)
   Genes: ADC59_RS04070

69. Phosphatidylserine decarboxylase (n-C18:0), EC 4.1.1.65
   H+ + phosphatidylserine (dioctadecanoyl, n-C18:0) → CO2 + phosphatidylethanolamine (dioctadecanoyl, n-C18:0)  (cytosol)
   Genes: ADC59_RS03485

70. 1-octadecanoyl-sn-glycerol 3-phosphate O-acyltransferase (n-C18:0), EC 2.3.1.51
   1-octadecanoyl-sn-glycerol 3-phosphate + Octadecanoyl-ACP (n-C18:0ACP) → acyl carrier protein + 1,2-dioctadecanoyl-sn-glycerol 3-phosphate  (cytosol)
   Genes: ADC59_RS03565 or ADC59_RS01805

71. Lysophospholipase L1 (2-acylglycerophosphotidate, n-C18:0), EC 3.1.1.5
   1-octadecanoyl-sn-glycerol 3-phosphate + H2O → Glycerol 3-phosphate + H+ + octadecanoate (n-C18:0)  (cytosol)
   Genes: ADC59_RS04100

72. glycerol-3-phosphate acyltransferase (C18:1), EC 2.3.1.15
   Glycerol 3-phosphate + cis-octadec-11-enoyl-[acyl-carrier protein] (n-C18:1) → 1-octadec-11-enoyl-sn-glycerol 3-phosphate + acyl carrier protein  (cytosol)
   Genes: ADC59_RS03725 or (ADC59_RS06990 and ADC59_RS03445)

73. 1-octadec-7-enoyl-sn-glycerol 3-phosphate O-acyltransferase (n-C18:1), EC 2.3.1.51
   1-octadec-11-enoyl-sn-glycerol 3-phosphate + cis-octadec-11-enoyl-[acyl-carrier protein] (n-C18:1) → acyl carrier protein + 1,2-dioctadec-11-enoyl-sn-glycerol 3-phosphate  (cytosol)
   Genes: ADC59_RS01805 or ADC59_RS03565

74. CDP-diacylglycerol synthetase (n-C18:1), EC 2.7.7.41
   CTP + H+ + 1,2-dioctadec-11-enoyl-sn-glycerol 3-phosphate → CDP-1,2-dioctadec-11-enoylglycerol + Diphosphate  (cytosol)
   Genes: ADC59_RS03620 or ADC59_RS03560

75. Phosphatidylglycerol synthase (n-C18:1), EC 2.7.8.5
   CDP-1,2-dioctadec-11-enoylglycerol + Glycerol 3-phosphate → CMP + H+ + Phosphatidylglycerophosphate (dioctadec-11-enoyl, n-C18:1)  (cytosol)
   Genes: ADC59_RS00575 or ADC59_RS03570

76. phosphatidylglycerol phosphate phosphatase (n-C18:1), EC 3.1.3.27
   H2O + Phosphatidylglycerophosphate (dioctadec-11-enoyl, n-C18:1) → Phosphatidylglycerol (dioctadec-11-enoyl, n-C18:1) + phosphate  (cytosol)
   Genes: ADC59_RS06285 or ADC59_RS04560

77. Phosphatidylserine syntase (n-C18:1), EC 2.7.8.8
   CDP-1,2-dioctadec-11-enoylglycerol + L-serine → CMP + H+ + phosphatidylserine (dioctadec-11-enoyl, n-C18:1)  (cytosol)
   Genes: ADC59_RS04070

78. Phosphatidylserine decarboxylase (n-C18:1), EC 4.1.1.65
   H+ + phosphatidylserine (dioctadec-11-enoyl, n-C18:1) → CO2 + phosphatidylethanolamine (dioctadec-11-enoyl, n-C18:1)  (cytosol)
   Genes: ADC59_RS03485

79. Lysophospholipase L1 (2-acylglycerophosphotidate, n-C18:1), EC 3.1.1.5
   1-octadec-11-enoyl-sn-glycerol 3-phosphate + H2O → Glycerol 3-phosphate + H+ + octadecenoate (n-C18:1)  (cytosol)
   Genes: ADC59_RS04100

80. anteisopentadecanoyl-glycerol-3-phosphate O-acyltransferase, EC 2.3.1.15
   fa4coa,Anteiso-C15:0 CoA Anteisopentadecanoyl-CoA + Glycerol 3-phosphate + H+ → 1-anteisopentadecanoyl-sn-glycerol 3-phosphate (12-methyl-tetradecanoyl, anteiso-C15) + CoA  (cytosol)
   Genes: ADC59_RS03725 or (ADC59_RS03445 and ADC59_RS06990)

81. anteisopentadecanoyl-1-acylglycerol-3-phosphate O-acyltransferase, EC 2.3.1.51
   1-anteisopentadecanoyl-sn-glycerol 3-phosphate (12-methyl-tetradecanoyl, anteiso-C15) + fa4coa,Anteiso-C15:0 CoA Anteisopentadecanoyl-CoA → CoA + H+ + 1,2-dianteisopentadecanoyl-sn-glycerol 3-phosphate (12-methyl-tetradecanoyl, anteiso-C15)  (cytosol)
   Genes: ADC59_RS01805 or ADC59_RS03565

82. anteisopentadecanoyl-phosphatidate cytidylyltransferase, EC 2.7.7.41
   CTP + H+ + 1,2-dianteisopentadecanoyl-sn-glycerol 3-phosphate (12-methyl-tetradecanoyl, anteiso-C15) → CDP-1,2-dianteisopentadecanoylglycerol (12-methyl-tetradecanoyl, anteiso-C15) + Diphosphate  (cytosol)
   Genes: ADC59_RS03620 or ADC59_RS03560

83. anteisopentadecanoyl-CDPdiacylglycerolsn-glycerol-3-phosphate 3-phosphatidyltransferase, EC 2.7.8.5
   CDP-1,2-dianteisopentadecanoylglycerol (12-methyl-tetradecanoyl, anteiso-C15) + Glycerol 3-phosphate → CMP + H+ + Phosphatidylglycerophosphate (12-methyl-tetradecanoyl, anteiso-C15)  (cytosol)
   Genes: ADC59_RS03570 or ADC59_RS00575

84. anteisopentadecanoyl-Phosphatidylglycerophosphate phosphohydrolase, EC 3.1.3.27
   H2O + Phosphatidylglycerophosphate (12-methyl-tetradecanoyl, anteiso-C15) → Phosphatidylglycerol (12-methyl-tetradecanoyl, anteiso-C15) + phosphate  (cytosol)
   Genes: ADC59_RS06285 or ADC59_RS04560

85. anteisopentadecanoyl-CDPdiacylglycerol-serine O-phosphatidyltransferase, EC 2.7.8.8
   CDP-1,2-dianteisopentadecanoylglycerol (12-methyl-tetradecanoyl, anteiso-C15) + L-serine → CMP + H+ + Phosphatidylserine (12-methyl-tetradecanoyl, anteiso-C15)  (cytosol)
   Genes: ADC59_RS04070

86. anteisopentadecanoyl-phosphatidylserine decarboxylase, EC 4.1.1.65
   H+ + Phosphatidylserine (12-methyl-tetradecanoyl, anteiso-C15) → CO2 + Phosphatidylethanolamine (12-methyl-tetradecanoyl, anteiso-C15)  (cytosol)
   Genes: ADC59_RS03485

87. anteisoheptadecanoyl-glycerol-3-phosphate O-acyltransferase, EC 2.3.1.15
   fa12coa,Anteiso-C17:0 CoA Anteisoheptadecanoyl-CoA + Glycerol 3-phosphate → 1-anteisoheptadecanoyl-sn-glycerol 3-phosphate (14-methyl-hexadecanoyl, anteiso-C17) + CoA  (cytosol)
   Genes: ADC59_RS03725 or (ADC59_RS06990 and ADC59_RS03445)

88. anteisoheptadecanoyl-1-acylglycerol-3-phosphate O-acyltransferase, EC 2.3.1.51
   1-anteisoheptadecanoyl-sn-glycerol 3-phosphate (14-methyl-hexadecanoyl, anteiso-C17) + fa12coa,Anteiso-C17:0 CoA Anteisoheptadecanoyl-CoA → CoA + 1,2-dianteisoheptadecanoyl-sn-glycerol 3-phosphate (14-methyl-hexadecanoyl, anteiso-C17)  (cytosol)
   Genes: ADC59_RS01805 or ADC59_RS03565

89. anteisoheptadecanoyl-phosphatidate cytidylyltransferase, EC 2.7.7.41
   CTP + H+ + 1,2-dianteisoheptadecanoyl-sn-glycerol 3-phosphate (14-methyl-hexadecanoyl, anteiso-C17) → CDP-1,2-dianteisoheptadecanoylglycerol (14-methyl-hexadecanoyl, anteiso-C17) + Diphosphate  (cytosol)
   Genes: ADC59_RS03560 or ADC59_RS03620

90. anteisoheptadecanoyl-CDPdiacylglycerolsn-glycerol-3-phosphate 3-phosphatidyltransferase, EC 2.7.8.5
   CDP-1,2-dianteisoheptadecanoylglycerol (14-methyl-hexadecanoyl, anteiso-C17) + Glycerol 3-phosphate → CMP + H+ + Phosphatidylglycerophosphate (14-methyl-hexadecanoyl, anteiso-C17)  (cytosol)
   Genes: ADC59_RS03570 or ADC59_RS00575